Fatty acid biosynthesis in Allobosea lathyri

Class: Lipid metabolism. Proteins placed by automatic annotation (unreviewed entries).

Member: enoyl-[acyl-carrier-protein] reductase (NADH) (EC 1.3.1.9). Genes: SAMN04488115_101222 (A0A1H5SFG0), SAMN04488115_107352 (A0A1H6BMJ4)
  a 2,3-saturated acyl-[ACP] + NAD(+) = a (2E)-enoyl-[ACP] + NADH + H(+) [RHEA:10240]
Member: beta-ketoacyl-[acyl-carrier-protein] synthase III (EC 2.3.1.180). Genes: fabH (SAMN04488115_11086, A0A1H6CGL4)
  malonyl-[ACP] + acetyl-CoA + H(+) = 3-oxobutanoyl-[ACP] + CO2 + CoA [RHEA:12080]
Member: 3-hydroxyacyl-[acyl-carrier-protein] dehydratase (EC 4.2.1.59); trans-2-decenoyl-[acyl-carrier-protein] isomerase (EC 5.3.3.14). Genes: fabA (SAMN04488115_101219, A0A1H5SD93)
  a (3R)-hydroxyacyl-[ACP] = a (2E)-enoyl-[ACP] + H2O [RHEA:13097]
  (3R)-hydroxydecanoyl-[ACP] = (2E)-decenoyl-[ACP] + H2O [RHEA:41860]
  (2E)-decenoyl-[ACP] = (3Z)-decenoyl-[ACP] [RHEA:23568]
Member: 3-oxoacyl-[acyl-carrier-protein] reductase (EC 1.1.1.100). Genes: SAMN04488115_102451 (A0A1H5VVE1)
  a (3R)-hydroxyacyl-[ACP] + NADP(+) = a 3-oxoacyl-[ACP] + NADPH + H(+) [RHEA:17397]
Member: beta-ketoacyl-[acyl-carrier-protein] synthase I (EC 2.3.1.41); beta-ketoacyl-[acyl-carrier-protein] synthase II (EC 2.3.1.179). Genes: SAMN04488115_102449 (A0A1H5VV35), SAMN04488115_110153 (A0A1H6CIK2)
  a fatty acyl-[ACP] + malonyl-[ACP] + H(+) = a 3-oxoacyl-[ACP] + holo-[ACP] + CO2 [RHEA:22836]
  (9Z)-hexadecenoyl-[ACP] + malonyl-[ACP] + H(+) = 3-oxo-(11Z)-octadecenoyl-[ACP] + holo-[ACP] + CO2 [RHEA:55040]
Other members. Genes: SAMN04488115_102227 (A0A1H5VB00), acpP (SAMN04488115_102450, A0A1H5VVB4)
